DAG1 core M1 glycosylations

Organism: Rattus norvegicus
Source: Reactome R-RNO-8932506; GO: protein O-linked glycosylation (GO:0006493)

Inferred computationally, by protein orthology, from the curated human pathway; names of forms and residue numbers follow that pathway's proteins.

References, PMID: 24786756, 30643095

Part of: DAG1 glycosylations

Steps (the source gives no order):

(1) POMGNT1 transfers GlcNAc from UDP-GlcNAc to Man-O-Ser-DAG1
Inputs: 2 UDP-GlcNAc + Core M3-DAG1
Outputs: 2 H+ + 2 UDP + Core M1,3-DAG1
Location: Golgi lumen
Catalyst: POMGNT1:Mn2+ [Golgi membrane], acetylglucosaminyltransferase activity (EC 2.4.1)
Where:
  UDP-GlcNAc = UDP-N-acetyl-alpha-D-glucosamine(2-)
  Core M3-DAG1: with O-mannosyl-L-threonine at 367, O-mannosyl-L-threonine at 423, O-mannosyl-L-threonine at 481
  Core M1,3-DAG1: with O-mannosyl-L-threonine at 423, O-mannosyl-L-threonine at 367, O-mannosyl-L-threonine at 481
  POMGNT1:Mn2+ = complex of Mn2+, Pomgnt1
References, PMID: 11709191
Follows, from another pathway: Glycosylated alpha-DAG1 localizes to Golgi (in Matriglycan biosynthesis on DAG1)
Leads on, in another pathway, to: MGAT5B transfers GlcNAc from UDP-GlcNAc to GlcNAc-Man-DAG1 (in DAG1 core M2 glycosylations)

(2) POMT1:POMT2 transfers Man from Dol-P-Man to DAG1(30-653)
Inputs: 3 DOLP-Man [lumenal side of endoplasmic reticulum membrane] + DAG1(30-653) [endoplasmic reticulum lumen]
Outputs: 3 H+ [endoplasmic reticulum lumen] + 3 DOLP [lumenal side of endoplasmic reticulum membrane] + Man-DAG1 [endoplasmic reticulum lumen]
Catalyst: POMT1:POMT2 [endoplasmic reticulum membrane], dolichyl-phosphate-mannose-protein mannosyltransferase activity (EC 2.4.1.109)
Where:
  DOLP-Man = dolichyl beta-D-mannosyl phosphate(1-)
  DOLP = dolichyl phosphate(2-)
  Man-DAG1: with O-mannosyl-L-threonine at 367, O-mannosyl-L-threonine at 423, O-mannosyl-L-threonine at 481
  POMT1:POMT2 = complex of POMT2, POMT1
References, PMID: 12369018, 14699049, 23329833, 15792865, 22172424, 16575835
Follows, from another pathway: Autoproteolysis of DAG1 to alpha and beta chains (in Formation of the dystrophin-glycoprotein complex (DGC))
Leads on, in another pathway, to: FKTN transfers RboP to GalNAc-GlcNAc-ManP-DAG1 (in Matriglycan biosynthesis on DAG1); POMGNT2 transfers GlcNAc to Man-DAG1 (in DAG1 core M3 glycosylations)

Genes (4): Dag1, Pomgnt1, Pomt1, Pomt2